XMP biosynthesis via de novo pathway in Devosia elaeis

Class: Purine metabolism. Proteins placed by automatic annotation (unreviewed entries).

Sub-pathway: XMP from IMP
Step 1 of 1: IMP dehydrogenase (EC 1.1.1.205). Genes: guaB (A3840_00740, A0A178I753)
  IMP + NAD(+) + H2O = XMP + NADH + H(+) [RHEA:11708]
